Organism: Cucumis sativus
Source: MapMan bin assignment (MapMan store resource 536)

Genes assigned to this bin (3):
- csav3_3g005110
- csav3_7g003720
- csav3_7g021830

MapMan bin: Protein biosynthesis > translation initiation > Pre-Initiation Complex (PIC) module > eIF1 PIC assembly factor activity > assembly factor (eIF1)
Identifier: 17.3.1.1.1
Parent bin: Protein biosynthesis > translation initiation > Pre-Initiation Complex (PIC) module > eIF1 PIC assembly factor activity
